A KEGG organism pathway
Organism: Alloalcanivorax venustensis (Prokaryotes > Bacteria > other Gammaproteobacteria > Alloalcanivorax)
Derived from the reference map by orthology, which does not show that the pathway is active here.
Only part of this genome's gene assignments is listed here.

Reactions:
7-Methyl-3-oxo-6-octenoyl-CoA => 5-Methylhex-4-enoyl-CoA. 7-Methyl-3-oxo-6-octenoyl-CoA + CoA <=> 5-Methylhex-4-enoyl-CoA + Acetyl-CoA (R08091, EC 2.3.1.16). Catalysed by acetyl-CoA acyltransferase: fadA (ACMG4O_07940).
5-Methyl-3-oxo-4-hexenoyl-CoA => 3-Methylcrotonyl-CoA. 5-Methyl-3-oxo-4-hexenoyl-CoA + CoA <=> 3-Methylcrotonyl-CoA + Acetyl-CoA (R08095, EC 2.3.1.16). Catalysed by acetyl-CoA acyltransferase: fadA.

This pathway is Pinene, camphor and geraniol degradation - Alloalcanivorax venustensis.
KEGG pathway avj00907
Class: Metabolism > Metabolism of terpenoids and polyketides
